UDP-alpha-D-glucuronate biosynthesis in Lutibacter flavus

Class: Nucleotide-sugar biosynthesis. Proteins placed by automatic annotation (unreviewed entries).

Sub-pathway: UDP-alpha-D-glucuronate from UDP-alpha-D-glucose
Step 1 of 1: UDP-glucose 6-dehydrogenase (EC 1.1.1.22). Genes: SAMN04488111_2910 (A0A238YX16)
  UDP-alpha-D-glucose + 2 NAD(+) + H2O = UDP-alpha-D-glucuronate + 2 NADH + 3 H(+) [RHEA:23596]
